L-methionine biosynthesis via de novo pathway in Haloterrigena alkaliphila

Class: Amino-acid biosynthesis. Proteins placed by automatic annotation (unreviewed entries).

Sub-pathway: L-homoserine from L-aspartate
Step 1 of 3: aspartate kinase (EC 2.7.2.4). Genes: J0X25_06660 (A0A8A2VEV2)
  L-aspartate + ATP = 4-phospho-L-aspartate + ADP [RHEA:23776]

Sub-pathway: O-acetyl-L-homoserine from L-homoserine
Step 1 of 1: homoserine O-acetyltransferase (EC 2.3.1.31). Genes: metX (J0X25_06860, A0A8A2VGN0)
  L-homoserine + acetyl-CoA = O-acetyl-L-homoserine + CoA [RHEA:13701]

Not placed at a step:
Other members. Genes: metE (J0X25_00945, A0A8A2VFW9), J0X25_03055 (A0A8A2VH11)
